AGORA2 Noviherbaspirillum massiliense JC206: Aminosugar metabolism
Organism: Noviherbaspirillum massiliense JC206
10 reactions and 15 genes.
Reactions are grouped by the subsystem they have in other AGORA2 strains.

1. CDPglucose 4,6-hydro-lyase, EC 4.2.1.45
   CDPglucose -> CDP-4-dehydro-6-deoxy-D-glucose + H2O  (cytoplasm)
   Genes: Noviherbaspirillum_massiliense_JC206.RAST.CDS.1380

2. Glutamine-Fructose-6-Phosphate Transaminase, EC 2.6.1.16
   D-Fructose 6-phosphate + L-glutamine -> D-Glucosamine 6-phosphate + L-glutamate  (cytoplasm)
   Genes: Noviherbaspirillum_massiliense_JC206.RAST.CDS.318

3. UDP-N-Acetylglucosamine Diphosphorylase, EC 2.7.7.23
   N-Acetyl-D-glucosamine 1-phosphate + H+ + UTP -> Diphosphate + UDP-N-acetyl-alpha-D-glucosamine(2-)  (cytoplasm)
   Genes: Noviherbaspirillum_massiliense_JC206.RAST.CDS.316 and Noviherbaspirillum_massiliense_JC206.RAST.CDS.316

4. UDP-N-acetylglucosamine 2-epimerase, EC 5.1.3.14
   UDP-N-acetyl-alpha-D-glucosamine(2-) <-> UDP-N-acetyl-D-mannosamine  (cytoplasm)
   Genes: Noviherbaspirillum_massiliense_JC206.RAST.CDS.1413

5. beta-1,4-N-acetylmannosaminyltransferase, EC 2.4.1.187
   UDP-N-acetyl-D-mannosamine + Undecaprenyl diphospho N-acetyl-glucosamine <-> N-Acetyl-beta-D-mannosaminyl-1,4-N-acetyl-D- glucosaminyldiphosphoundecaprenol + H+ + UDP  (cytoplasm)
   Genes: Noviherbaspirillum_massiliense_JC206.RAST.CDS.1477

6. UDP-N-acetyl-D-glucosamine 2-epimerase (Hydrolysis), EC 3.2.1.183, 5.1.3.14, 5.1.3.7
   H2O + UDP-N-acetyl-alpha-D-glucosamine(2-) <-> N-acetyl-D-mannosamine + H+ + UDP  (cytoplasm)
   Genes: Noviherbaspirillum_massiliense_JC206.RAST.CDS.1413

7. UDP-N-Acetylglucosamine 4-Epimerase, EC 5.1.3.7
   UDP-N-acetyl-alpha-D-glucosamine(2-) <-> UDP-N-acetyl-D-galactosamine(2-)  (cytoplasm)
   Genes: Noviherbaspirillum_massiliense_JC206.RAST.CDS.1390 or Noviherbaspirillum_massiliense_JC206.RAST.CDS.1458 or Noviherbaspirillum_massiliense_JC206.RAST.CDS.3036 or Noviherbaspirillum_massiliense_JC206.RAST.CDS.2581 or Noviherbaspirillum_massiliense_JC206.RAST.CDS.2565 or Noviherbaspirillum_massiliense_JC206.RAST.CDS.2195 or Noviherbaspirillum_massiliense_JC206.RAST.CDS.2563

8. UDP-N-acetylglucosamine acyltransferase, EC 2.3.1.129
   (R)-3-Hydroxytetradecanoyl-[acyl-carrier protein] + UDP-N-acetyl-alpha-D-glucosamine(2-) <-> acyl carrier protein + UDP-3-O-(3-hydroxytetradecanoyl)-N-acetylglucosamine  (cytoplasm)
   Genes: Noviherbaspirillum_massiliense_JC206.RAST.CDS.1715

9. UDP-N-acetylglucosamine 1-carboxyvinyltransferase (EC 2.5.1.7)
   Phosphoenolpyruvate + UDP-N-acetyl-alpha-D-glucosamine(2-) <-> phosphate + UDP-N-acetyl-3-O-(1-carboxyvinyl)-D-glucosamine  (cytoplasm)
   Genes: Noviherbaspirillum_massiliense_JC206.RAST.CDS.206

10. UDPgalactopyranose mutase, EC 5.4.99.9
   UDP-D-galactose(2-) -> UDP-D-galacto-1,4-furanose  (cytoplasm)
   Genes: Noviherbaspirillum_massiliense_JC206.RAST.CDS.3939

Genes: Noviherbaspirillum_massiliense_JC206.RAST.CDS.1380, Noviherbaspirillum_massiliense_JC206.RAST.CDS.318, Noviherbaspirillum_massiliense_JC206.RAST.CDS.1477, Noviherbaspirillum_massiliense_JC206.RAST.CDS.1413, Noviherbaspirillum_massiliense_JC206.RAST.CDS.1390, Noviherbaspirillum_massiliense_JC206.RAST.CDS.1458, Noviherbaspirillum_massiliense_JC206.RAST.CDS.3036, Noviherbaspirillum_massiliense_JC206.RAST.CDS.2581, Noviherbaspirillum_massiliense_JC206.RAST.CDS.2565, Noviherbaspirillum_massiliense_JC206.RAST.CDS.2195, Noviherbaspirillum_massiliense_JC206.RAST.CDS.2563, Noviherbaspirillum_massiliense_JC206.RAST.CDS.1715, Noviherbaspirillum_massiliense_JC206.RAST.CDS.206, Noviherbaspirillum_massiliense_JC206.RAST.CDS.316, Noviherbaspirillum_massiliense_JC206.RAST.CDS.3939